# RNA processing > organelle machinery > pre-mRNA splicing > mitochondrial RNA splicing > splicing factor (RUG3)

Organism: Magnolia biondii
Source: MapMan bin assignment (PLAZA 5.0)

Genes assigned to this bin (2):
- MBI02_g25820_MAGBIO
- MBI02_g41579_MAGBIO

Identifier: 16.11.4.2.2
Parent bin: RNA processing > organelle machinery > pre-mRNA splicing > mitochondrial RNA splicing
